Propanoyl-CoA degradation in Amycolatopsis acidicola

Class: Metabolic intermediate metabolism. Proteins placed by automatic annotation (unreviewed entries).

Sub-pathway: succinyl-CoA from propanoyl-CoA
Step 3 of 3: methylmalonyl-CoA mutase (EC 5.4.99.2). Genes: mutA (FPZ12_044130, A0A5N0UMZ3)
  (R)-methylmalonyl-CoA = succinyl-CoA [RHEA:22888]
